L-arginine degradation via ADI pathway in Streptomyces nitrosporeus

Class: Amino-acid degradation. Proteins placed by automatic annotation (unreviewed entries).

Sub-pathway: carbamoyl phosphate from L-arginine
Step 1 of 2: arginine deiminase (EC 3.5.3.6). Genes: arcA (CP967_06290, A0A5J6FJ69), arcA (CP967_06700, A0A5J6FNJ2)
  L-arginine + H2O = L-citrulline + NH4(+) [RHEA:19597]
